Iron-sulfur cluster biosynthesis in Trichoderma arundinaceum

Class: Cofactor biosynthesis. Proteins placed by automatic annotation (unreviewed entries).

Other members. Genes: TARUN_2533 (A0A395NUB9)
